Thiamine diphosphate biosynthesis in Pseudonocardia broussonetiae

Class: Cofactor biosynthesis. Proteins placed by automatic annotation (unreviewed entries).

Sub-pathway: 4-amino-2-methyl-5-diphosphomethylpyrimidine from 5-amino-1-(5-phospho-D-ribosyl)imidazole
Step 2 of 3: hydroxymethylpyrimidine kinase (EC 2.7.1.49); phosphooxymethylpyrimidine kinase (EC 2.7.4.7). Genes: thiD (HOP40_10715, A0A6M6JIG0)
  4-amino-5-hydroxymethyl-2-methylpyrimidine + ATP = 4-amino-2-methyl-5-(phosphooxymethyl)pyrimidine + ADP + H(+) [RHEA:23096]
  4-amino-2-methyl-5-(phosphooxymethyl)pyrimidine + ATP = 4-amino-2-methyl-5-(diphosphooxymethyl)pyrimidine + ADP [RHEA:19893]

Sub-pathway: thiamine phosphate from 4-amino-2-methyl-5-diphosphomethylpyrimidine and 4-methyl-5-(2-phosphoethyl)-thiazole
Step 1 of 1: thiamine phosphate synthase (EC 2.5.1.3). Genes: thiE (HOP40_10415, A0A6M6JGX7)
  2-[(2R,5Z)-2-carboxy-4-methylthiazol-5(2H)-ylidene]ethyl phosphate + 4-amino-2-methyl-5-(diphosphooxymethyl)pyrimidine + 2 H(+) = thiamine phosphate + CO2 + diphosphate [RHEA:47844]
  4-methyl-5-(2-phosphooxyethyl)-thiazole + 4-amino-2-methyl-5-(diphosphooxymethyl)pyrimidine + H(+) = thiamine phosphate + diphosphate [RHEA:22328]
  2-(2-carboxy-4-methylthiazol-5-yl)ethyl phosphate + 4-amino-2-methyl-5-(diphosphooxymethyl)pyrimidine + 2 H(+) = thiamine phosphate + CO2 + diphosphate [RHEA:47848]

Not placed at a step:
Member: glycine oxidase (EC 1.4.3.19). Genes: thiO (HOP40_10420, A0A6M6JE13)
  glycine + O2 + H2O = glyoxylate + H2O2 + NH4(+) [RHEA:11532]
Member: thiazole synthase (EC 2.8.1.10). Genes: thiG (HOP40_10430, A0A6M6JGK5)
  [ThiS sulfur-carrier protein]-C-terminal-Gly-aminoethanethioate + 2-iminoacetate + 1-deoxy-D-xylulose 5-phosphate = [ThiS sulfur-carrier protein]-C-terminal Gly-Gly + 2-[(2R,5Z)-2-carboxy-4-methylthiazol-5(2H)-ylidene]ethyl phosphate + 2 H2O + H(+) [RHEA:26297]
Member: aminopyrimidine aminohydrolase (EC 3.5.99.2). Genes: tenA (HOP40_11850, A0A6M6JJ25)
  4-amino-5-aminomethyl-2-methylpyrimidine + H2O = 4-amino-5-hydroxymethyl-2-methylpyrimidine + NH4(+) [RHEA:31799]
  thiamine + H2O = 5-(2-hydroxyethyl)-4-methylthiazole + 4-amino-5-hydroxymethyl-2-methylpyrimidine + H(+) [RHEA:17509]
